L-phenylalanine degradation in Schleiferia thermophila

Class: Amino-acid degradation. Proteins placed by automatic annotation (unreviewed entries).

Other members. Genes: DES35_10482 (A0A368ZZ71)
